Adenosylcobalamin biosynthesis in Psychrobacillus soli

Class: Cofactor biosynthesis. Proteins placed by automatic annotation (unreviewed entries).

Sub-pathway: adenosylcobalamin from cob(II)yrinate a,c-diamide
Step 2 of 7: corrinoid adenosyltransferase (EC 2.5.1.17). Genes: FG383_02635 (A0A544TKU3)
  2 cob(II)alamin + reduced [electron-transfer flavoprotein] + 2 ATP = 2 adenosylcob(III)alamin + 2 triphosphate + oxidized [electron-transfer flavoprotein] + 3 H(+) [RHEA:28671]
  2 cob(II)yrinate a,c diamide + reduced [electron-transfer flavoprotein] + 2 ATP = 2 adenosylcob(III)yrinate a,c-diamide + 2 triphosphate + oxidized [electron-transfer flavoprotein] + 3 H(+) [RHEA:11528]
Step 5 of 7: adenosylcobinamide-phosphate guanylyltransferase (EC 2.7.7.62); adenosylcobinamide kinase (EC 2.7.1.156). Genes: FG383_02610 (A0A544TKS8)
  adenosylcob(III)inamide phosphate + GTP + H(+) = adenosylcob(III)inamide-GDP + diphosphate [RHEA:22712]
  adenosylcob(III)inamide + GTP = adenosylcob(III)inamide phosphate + GDP + H(+) [RHEA:15765]
  adenosylcob(III)inamide + ATP = adenosylcob(III)inamide phosphate + ADP + H(+) [RHEA:15769]
Step 7 of 7: adenosylcobinamide-GDP ribazoletransferase (EC 2.7.8.26). Genes: cobS (FG383_02620, A0A544TKT7)
  alpha-ribazole 5'-phosphate + adenosylcob(III)inamide-GDP = adenosylcob(III)alamin 5'-phosphate + GMP + H(+) [RHEA:23560]
  alpha-ribazole + adenosylcob(III)inamide-GDP = adenosylcob(III)alamin + GMP + H(+) [RHEA:16049]

Not placed at a step:
Other members. Genes: cobD (FG383_02600, A0A544TKS7), FG383_02630 (A0A544TKU0), cobQ (FG383_02615, A0A544TKX6)
